Aromatic amino acid biosynthesis in Cupidesulfovibrio liaohensis KPS

Genome GCF_031326125.1 (Thermodesulfobacteriota); 15 of 23 orthologous groups present.

- AroQ, 3-dehydroquinate dehydratase (COG0757; EC 4.2.1.10): KPS_RS02375 (WP_309541880.1, 160 aa)
- AroE, Shikimate 5-dehydrogenase (COG0169; EC 1.1.1.25): KPS_RS11025 (WP_309540315.1, 315 aa)
- AroK, Shikimate kinase (COG0703; EC 2.7.1.71): KPS_RS05835 (WP_309542448.1, 185 aa), KPS_RS08455 (WP_309542881.1, 177 aa)
- AroA, 5-enolpyruvylshikimate-3-phosphate synthase (COG0128; EC 2.5.1.19): KPS_RS09975 (WP_309540139.1, 450 aa)
- AroC, Chorismate synthase (COG0082; EC 4.2.3.5): KPS_RS08445 (WP_309542879.1, 353 aa)
- PheA, Chorismate mutase (COG1605; EC 5.4.99.5): KPS_RS09980 (WP_309540140.1, 416 aa), KPS_RS16680 (WP_309541249.1, 613 aa)
- PheA2, Prephenate dehydratase (COG0077; EC 4.2.1.51): KPS_RS09980 (WP_309540140.1, 416 aa)
- TyrA, Prephenate dehydrogenase (COG0287; EC 1.3.1.12): KPS_RS09970 (WP_309540138.1, 263 aa)
- TrpE, Anthranilate/para-aminobenzoate synthases component I (COG0147): KPS_RS09965 (WP_309540137.1, 527 aa), KPS_RS13440 (WP_309540716.1, 564 aa)
- PabA, Anthranilate/para-aminobenzoate synthase component II (glutamine amidotransferase) (COG0512): KPS_RS09960 (WP_309540136.1, 197 aa), KPS_RS13445 (WP_309540717.1, 280 aa)
- TrpD, Anthranilate phosphoribosyltransferase glycosyltransferase domain (COG0547; EC 2.4.2.18): KPS_RS09955 (WP_309540135.1, 338 aa)
- TrpF, Phosphoribosylanthranilate isomerase (COG0135; EC 5.3.1.24): KPS_RS05700 (WP_309542431.1, 673 aa), KPS_RS09945 (WP_309540133.1, 233 aa)
- TrpC, Indole-3-glycerol phosphate synthase (COG0134; EC 4.1.1.48): KPS_RS09950 (WP_309540134.1, 275 aa)
- TrpA, Tryptophan synthase alpha chain (COG0159; EC 4.2.1.20): KPS_RS09935 (WP_167125683.1, 259 aa)
- TrpB, Tryptophan synthase beta chain (COG0133; EC 4.2.1.20): KPS_RS09940 (WP_309540132.1, 394 aa), KPS_RS13005 (WP_309540645.1, 440 aa)
Not found in this genome: AroGA (COG2876), AroG1 (COG0722), AroG2 (COG3200), AroB (COG0337), AroD (COG0710), AroK2 (COG1685), AroH (COG4401), TrpB2 (COG1350)
